One subsystem of EMBL GEMs Pseudoxanthomonas suwonensis J1, a genome-scale metabolic model of Pseudoxanthomonas suwonensis J1: 10 reactions and 14 genes.
The model file names no subsystems; reactions are grouped by the subsystem or pathway that their identifiers have in BiGG, VMH, KEGG or MetaCyc, so a group may be only a fragment of its pathway.

- Coenzyme A + S Succinyldihydrolipoamide → Succinyl-CoA + Dihydrolipoamide in the cytosol. Oxoglutarate dehydrogenase (dihydrolipoamide S-succinyltransferase) (EC 2.3.1.61), encoded by WP_052633395.1.
- ATP + Coenzyme A + Succinate ⇌ ADP + Phosphate + Succinyl-CoA in the cytosol. Succinyl-CoA synthetase (ADP-forming) (EC 6.2.1.5), encoded by WP_052630759.1 and WP_052630761.1.
- Fumarate + H2O ⇌ L-Malate in the cytosol. Fumarase (EC 4.2.1.2), encoded by WP_052633400.1 or WP_052633422.1.
- L-Malate + Nicotinamide adenine dinucleotide ⇌ H+ + Nicotinamide adenine dinucleotide - reduced + Oxaloacetate in the cytosol. Malate dehydrogenase (EC 1.1.1.37), encoded by WP_052630491.1.
- Acetyl-CoA + H2O + Oxaloacetate → Citrate + Coenzyme A + H+ in the cytosol. Citrate synthase (EC 2.3.3.3), encoded by WP_052630707.1 or WP_052633907.1.
- Citrate ⇌ Isocitrate in the cytosol. Aconitase (EC 4.2.1.3), encoded by WP_052633481.1 or WP_052633484.1.
- Cis-Aconitate + H2O ⇌ Isocitrate in the cytosol. Aconitase (half-reaction B, Isocitrate hydro-lyase) (EC 4.2.1.3), encoded by WP_052633481.1 or WP_052633484.1.
- Isocitrate + Nicotinamide adenine dinucleotide phosphate ⇌ 2-Oxoglutarate + CO2 + Nicotinamide adenine dinucleotide phosphate - reduced in the cytosol. Isocitrate dehydrogenase (NADP) (EC 1.1.1.42), encoded by WP_052631712.1.
- 2-Oxoglutarate + Coenzyme A + Nicotinamide adenine dinucleotide → CO2 + Nicotinamide adenine dinucleotide - reduced + Succinyl-CoA in the cytosol. 2-Oxogluterate dehydrogenase (EC 2.3.1.61), encoded by (WP_052633394.1 and WP_052633395.1 and WP_052633396.1) or (WP_052633395.1 and WP_052633396.1 and WP_082112881.1).
- Citrate ⇌ Cis-Aconitate + H2O in the cytosol. Aconitase (half-reaction A, Citrate hydro-lyase) (EC 4.2.1.3), encoded by WP_052633481.1 or WP_052633484.1.

Genes: WP_052633481.1, WP_052633484.1, WP_052633395.1, WP_052633394.1, WP_052633396.1, WP_082112881.1, WP_052630707.1, WP_052633907.1, WP_052633400.1, WP_052633422.1, WP_052631712.1, WP_052630491.1, WP_052630759.1, WP_052630761.1

Subsystem: Citric Acid Cycle